Organism: Salipaludibacillus keqinensis. Proteins placed by automatic annotation (unreviewed entries).

Sub-pathway: L-homoserine from L-aspartate
Step 1 of 3: aspartate kinase (EC 2.7.2.4). Genes: CR194_18690 (A0A323T536), CR194_07790 (A0A323TD91), CR194_11070 (A0A323TFU8)
  L-aspartate + ATP = 4-phospho-L-aspartate + ADP [RHEA:23776]
Step 2 of 3: aspartate-semialdehyde dehydrogenase (EC 1.2.1.11). Genes: asd (CR194_07795, A0A323TCM6)
  L-aspartate 4-semialdehyde + phosphate + NADP(+) = 4-phospho-L-aspartate + NADPH + H(+) [RHEA:24284]
Step 3 of 3: homoserine dehydrogenase (EC 1.1.1.3). Genes: CR194_18645 (A0A323T8P6), CR194_14660 (A0A323TC47), CR194_12040 (A0A323TGM5)
  L-homoserine + NADP(+) = L-aspartate 4-semialdehyde + NADPH + H(+) [RHEA:15761]

Sub-pathway: L-methionine from L-homocysteine (MetH route)
Step 1 of 1: methionine synthase (EC 2.1.1.13). Genes: metH (CR194_17710, A0A323T8U5)
  (6S)-5-methyl-5,6,7,8-tetrahydrofolate + L-homocysteine = (6S)-5,6,7,8-tetrahydrofolate + L-methionine [RHEA:11172]

Sub-pathway: O-acetyl-L-homoserine from L-homoserine
Step 1 of 1: homoserine O-acetyltransferase (EC 2.3.1.31). Genes: metAA (CR194_18675, A0A323TQR5)
  L-homoserine + acetyl-CoA = O-acetyl-L-homoserine + CoA [RHEA:13701]

Pathway: L-methionine biosynthesis via de novo pathway (amino-acid biosynthesis) in Salipaludibacillus keqinensis.
